Organism: Corynebacterium otitidis ATCC 51513. Proteins placed by automatic annotation (unreviewed entries).

Member: D-alanine--D-alanine ligase (EC 6.3.2.4). Genes: ddl (HMPREF9719_00821, I7JW04)
  2 D-alanine + ATP = D-alanyl-D-alanine + ADP + phosphate + H(+) [RHEA:11224]
Member: UDP-N-acetylmuramate dehydrogenase (EC 1.3.1.98). Genes: murB (HMPREF9719_01637, K0Z296)
  UDP-N-acetyl-alpha-D-muramate + NADP(+) = UDP-N-acetyl-3-O-(1-carboxyvinyl)-alpha-D-glucosamine + NADPH + H(+) [RHEA:12248]
Member: glutamate racemase (EC 5.1.1.3). Genes: murI (HMPREF9719_00561, I7JVG2)
  L-glutamate = D-glutamate [RHEA:12813]
Member: UDP-N-acetylmuramoyl-L-alanine--D-glutamate ligase (EC 6.3.2.9). Genes: murD (HMPREF9719_00257, I7JVK8)
  UDP-N-acetyl-alpha-D-muramoyl-L-alanine + D-glutamate + ATP = UDP-N-acetyl-alpha-D-muramoyl-L-alanyl-D-glutamate + ADP + phosphate + H(+) [RHEA:16429]
Member: UDP-N-acetylglucosamine 1-carboxyvinyltransferase (EC 2.5.1.7). Genes: murA (HMPREF9719_01477, K0YDK3)
  phosphoenolpyruvate + UDP-N-acetyl-alpha-D-glucosamine = UDP-N-acetyl-3-O-(1-carboxyvinyl)-alpha-D-glucosamine + phosphate [RHEA:18681]
Member: UDP-N-acetylmuramate--L-alanine ligase (EC 6.3.2.8); undecaprenyldiphospho-muramoylpentapeptide beta-N-acetylglucosaminyltransferase (EC 2.4.1.227). Genes: murG (HMPREF9719_00255, K0YI50)
  UDP-N-acetyl-alpha-D-muramate + L-alanine + ATP = UDP-N-acetyl-alpha-D-muramoyl-L-alanine + ADP + phosphate + H(+) [RHEA:23372]
  di-trans,octa-cis-undecaprenyl diphospho-N-acetyl-alpha-D-muramoyl-L-alanyl-D-glutamyl-meso-2,6-diaminopimeloyl-D-alanyl-D-alanine + UDP-N-acetyl-alpha-D-glucosamine = di-trans,octa-cis-undecaprenyl diphospho-[N-acetyl-alpha-D-glucosaminyl-(1->4)]-N-acetyl-alpha-D-muramoyl-L-alanyl-D-glutamyl-meso-2,6-diaminopimeloyl-D-alanyl-D-alanine + UDP + H(+) [RHEA:31227]
Member: UDP-N-acetylmuramoyl-L-alanyl-D-glutamate--2,6-diaminopimelate ligase (EC 6.3.2.13). Genes: murE (HMPREF9719_00260, I7LBC9)
  UDP-N-acetyl-alpha-D-muramoyl-L-alanyl-D-glutamate + meso-2,6-diaminopimelate + ATP = UDP-N-acetyl-alpha-D-muramoyl-L-alanyl-gamma-D-glutamyl-meso-2,6-diaminopimelate + ADP + phosphate + H(+) [RHEA:23676]
Member: peptidoglycan glycosyltransferase (EC 2.4.99.28). Genes: HMPREF9719_00256 (K0YTB2)
  [GlcNAc-(1->4)-Mur2Ac(oyl-L-Ala-gamma-D-Glu-L-Lys-D-Ala-D-Ala)](n)-di-trans,octa-cis-undecaprenyl diphosphate + beta-D-GlcNAc-(1->4)-Mur2Ac(oyl-L-Ala-gamma-D-Glu-L-Lys-D-Ala-D-Ala)-di-trans,octa-cis-undecaprenyl diphosphate = [GlcNAc-(1->4)-Mur2Ac(oyl-L-Ala-gamma-D-Glu-L-Lys-D-Ala-D-Ala)](n+1)-di-trans,octa-cis-undecaprenyl diphosphate + di-trans,octa-cis-undecaprenyl diphosphate + H(+) [RHEA:23708]
Member: UDP-N-acetylmuramoyl-tripeptide--D-alanyl-D-alanine ligase (EC 6.3.2.10). Genes: murF (HMPREF9719_00259, K0YGR9)
  D-alanyl-D-alanine + UDP-N-acetyl-alpha-D-muramoyl-L-alanyl-gamma-D-glutamyl-meso-2,6-diaminopimelate + ATP = UDP-N-acetyl-alpha-D-muramoyl-L-alanyl-gamma-D-glutamyl-meso-2,6-diaminopimeloyl-D-alanyl-D-alanine + ADP + phosphate + H(+) [RHEA:28374]
Member: phospho-N-acetylmuramoyl-pentapeptide-transferase (EC 2.7.8.13). Genes: mraY (HMPREF9719_00258, I7KIK9)
  UDP-N-acetyl-alpha-D-muramoyl-L-alanyl-gamma-D-glutamyl-meso-2,6-diaminopimeloyl-D-alanyl-D-alanine + di-trans,octa-cis-undecaprenyl phosphate = di-trans,octa-cis-undecaprenyl diphospho-N-acetyl-alpha-D-muramoyl-L-alanyl-D-glutamyl-meso-2,6-diaminopimeloyl-D-alanyl-D-alanine + UMP [RHEA:28386]
Member: lipid II isoglutaminyl synthase (glutamine-hydrolyzing) (EC 6.3.5.13); glutaminase (EC 3.5.1.2). Genes: gatD (HMPREF9719_01654, I7L9U2)
  beta-D-GlcNAc-(1->4)-Mur2Ac(oyl-L-Ala-gamma-D-Glu-L-Lys-D-Ala-D-Ala)-di-trans,octa-cis-undecaprenyl diphosphate + L-glutamine + ATP + H2O = beta-D-GlcNAc-(1->4)-Mur2Ac(oyl-L-Ala-D-isoglutaminyl-L-Lys-D-Ala-D-Ala)-di-trans,octa-cis-undecaprenyl diphosphate + L-glutamate + ADP + phosphate + H(+) [RHEA:57928]
  L-glutamine + H2O = L-glutamate + NH4(+) [RHEA:15889]
Member: lipid II isoglutaminyl synthase (glutamine-hydrolyzing) (EC 6.3.5.13). Genes: murT (HMPREF9719_01653, K0Z259)
  beta-D-GlcNAc-(1->4)-Mur2Ac(oyl-L-Ala-gamma-D-Glu-L-Lys-D-Ala-D-Ala)-di-trans,octa-cis-undecaprenyl diphosphate + L-glutamine + ATP + H2O = beta-D-GlcNAc-(1->4)-Mur2Ac(oyl-L-Ala-D-isoglutaminyl-L-Lys-D-Ala-D-Ala)-di-trans,octa-cis-undecaprenyl diphosphate + L-glutamate + ADP + phosphate + H(+) [RHEA:57928]
  beta-D-GlcNAc-(1->4)-Mur2Ac(oyl-L-Ala-gamma-D-Glu-L-Lys-D-Ala-D-Ala)-di-trans,octa-cis-undecaprenyl diphosphate + ATP = beta-D-GlcNAc-(1->4)-Mur2Ac(oyl-L-Ala-gamma-D-O-P-Glu-L-Lys-D-Ala-D-Ala)-di-trans,octa-cis-undecaprenyl diphosphate + ADP [RHEA:59488]
  beta-D-GlcNAc-(1->4)-Mur2Ac(oyl-L-Ala-gamma-D-O-P-Glu-L-Lys-D-Ala-D-Ala)-di-trans,octa-cis-undecaprenyl diphosphate + NH4(+) = beta-D-GlcNAc-(1->4)-Mur2Ac(oyl-L-Ala-D-isoglutaminyl-L-Lys-D-Ala-D-Ala)-di-trans,octa-cis-undecaprenyl diphosphate + phosphate + H(+) [RHEA:57932]
Other members. Genes: HMPREF9719_00542 (I7JVG5)

Pathway: peptidoglycan biosynthesis (cell wall biogenesis) in Corynebacterium otitidis ATCC 51513.
